Organism: Capra hircus. Proteins placed by automatic annotation (unreviewed entries).

Sub-pathway: phosphatidylcholine from phosphocholine
Step 1 of 2: choline-phosphate cytidylyltransferase (EC 2.7.7.15). Genes: PCYT1B (A0A452E8Y8), PCYT1A (A0A452F7J3)
  phosphocholine + CTP + H(+) = CDP-choline + diphosphate [RHEA:18997]

Not placed at a step:
Member: phosphatidylethanolamine N-methyltransferase (EC 2.1.1.17); phosphatidyl-N-methylethanolamine N-methyltransferase (EC 2.1.1.71). Genes: PEMT (A0A452DY36)
  a 1,2-diacyl-sn-glycero-3-phosphoethanolamine + S-adenosyl-L-methionine = a 1,2-diacyl-sn-glycero-3-phospho-N-methylethanolamine + S-adenosyl-L-homocysteine + H(+) [RHEA:11164]
  a 1,2-diacyl-sn-glycero-3-phospho-N,N-dimethylethanolamine + S-adenosyl-L-methionine = a 1,2-diacyl-sn-glycero-3-phosphocholine + S-adenosyl-L-homocysteine + H(+) [RHEA:32739]
  a 1,2-diacyl-sn-glycero-3-phospho-N-methylethanolamine + S-adenosyl-L-methionine = a 1,2-diacyl-sn-glycero-3-phospho-N,N-dimethylethanolamine + S-adenosyl-L-homocysteine + H(+) [RHEA:32735]
  1,2-di-(9Z,12Z-octadecadienoyl)-sn-glycero-3-phospho-N-methylethanolamine + S-adenosyl-L-methionine = 1,2-di-(9Z,12Z-octadecadienoyl)-sn-glycero-3-phospho-N,N-dimethylethanolamine + S-adenosyl-L-homocysteine + H(+) [RHEA:70743]
  1,2-di-(9Z,12Z,15Z-octadecatrienoyl)-sn-glycero-3-phospho-N,N-dimethylethanolamine + S-adenosyl-L-methionine = 1,2-di-(9Z,12Z,15Z-octadecatrienoyl)-sn-glycero-3-phosphocholine + S-adenosyl-L-homocysteine + H(+) [RHEA:70759]
  1,2-di-(9Z,12Z-octadecadienoyl)-sn-glycero-3-phosphoethanolamine + S-adenosyl-L-methionine = 1,2-di-(9Z,12Z-octadecadienoyl)-sn-glycero-3-phospho-N-methylethanolamine + S-adenosyl-L-homocysteine + H(+) [RHEA:70739]
  1-hexadecanoyl-2-(4Z,7Z,10Z,13Z,16Z,19Z-docosahexaenoyl)-sn-glycero-3-phospho-N-methylethanolamine + S-adenosyl-L-methionine = 1-hexadecanoyl-2-(4Z,7Z,10Z,13Z,16Z,19Z-docosahexaenoyl)-sn-glycero-3-phospho-N,N-dimethylethanolamine + S-adenosyl-L-homocysteine + H(+) [RHEA:70767]
  1-hexadecanoyl-2-(4Z,7Z,10Z,13Z,16Z,19Z-docosahexaenoyl)-sn-glycero-3-phosphoethanolamine + S-adenosyl-L-methionine = 1-hexadecanoyl-2-(4Z,7Z,10Z,13Z,16Z,19Z-docosahexaenoyl)-sn-glycero-3-phospho-N-methylethanolamine + S-adenosyl-L-homocysteine + H(+) [RHEA:70763]
  1,2-di-(9Z,12Z-octadecadienoyl)-sn-glycero-3-phospho-N,N-dimethylethanolamine + S-adenosyl-L-methionine = 1,2-di-(9Z,12Z-octadecadienoyl)-sn-glycero-3-phosphocholine + S-adenosyl-L-homocysteine + H(+) [RHEA:70747]
  1,2-di-(9Z-octadecenoyl)-sn-glycero-3-phospho-N-methylethanolamine + S-adenosyl-L-methionine = 1,2-di-(9Z-octadecenoyl)-sn-glycero-3-phospho-N,N-dimethylethanolamine + S-adenosyl-L-homocysteine + H(+) [RHEA:46112]
  1,2-di-(9Z,12Z,15Z-octadecatrienoyl)-sn-glycero-3-phospho-N-methylethanolamine + S-adenosyl-L-methionine = 1,2-di-(9Z,12Z,15Z-octadecatrienoyl)-sn-glycero-3-phospho-N,N-dimethylethanolamine + S-adenosyl-L-homocysteine + H(+) [RHEA:70755]
  1,2-di-(9Z-octadecenoyl)-sn-glycero-3-phospho-N,N-dimethylethanolamine + S-adenosyl-L-methionine = 1,2-di-(9Z-octadecenoyl)-sn-glycero-3-phosphocholine + S-adenosyl-L-homocysteine + H(+) [RHEA:70623]
  1,2-di-(9Z,12Z,15Z-octadecatrienoyl)-sn-glycero-3-phosphoethanolamine + S-adenosyl-L-methionine = 1,2-di-(9Z,12Z,15Z-octadecatrienoyl)-sn-glycero-3-phospho-N-methylethanolamine + S-adenosyl-L-homocysteine + H(+) [RHEA:70751]
  1,2-di-(9Z-octadecenoyl)-sn-glycero-3-phosphoethanolamine + S-adenosyl-L-methionine = 1,2-di-(9Z-octadecenoyl)-sn-glycero-3-phospho-N-methylethanolamine + S-adenosyl-L-homocysteine + H(+) [RHEA:70619]
  1-hexadecanoyl-2-(4Z,7Z,10Z,13Z,16Z,19Z-docosahexaenoyl)-sn-glycero-3-phospho-N,N-dimethylethanolamine + S-adenosyl-L-methionine = 1-hexadecanoyl-2-(4Z,7Z,10Z,13Z,16Z,19Z-docosahexaenoyl)-sn-glycero-3-phosphocholine + S-adenosyl-L-homocysteine + H(+) [RHEA:70771]

Pathway: phosphatidylcholine biosynthesis (phospholipid metabolism) in Capra hircus.
